Oxidative Phosphorylation in Porticoccus hydrocarbonoclasticus MCTG13d
Subsystem of EMBL GEMs Porticoccus hydrocarbonoclasticus MCTG13d, a genome-scale metabolic model of Porticoccus hydrocarbonoclasticus MCTG13d. It holds 19 reactions and 34 genes.
The model file names no subsystems; reactions are grouped by the subsystem or pathway that their identifiers have in BiGG, VMH, KEGG or MetaCyc, so a group may be only a fragment of its pathway.

reaction | equation | compartment | EC | gene rule | PMID
ATPS4rpp: ATP synthase (four protons for one ATP) (periplasm) | ADP [cytosol] + Phosphate [cytosol] + 4 H+ [periplasm] → ATP [cytosol] + 3 H+ [cytosol] + H2O [cytosol] | several | 3.6.3.14 | atpB [WP_036858828_1] and atpE [WP_036858829_1] and U740_RS02925 [WP_036858830_1] and U740_RS02930 [WP_036858831_1] and atpA [WP_036858832_1] and atpG [WP_036858833_1] and atpD [WP_036858835_1] and U740_RS02950 [WP_036858836_1] | -
CYTBDpp: Cytochrome oxidase bd (ubiquinol-8: 2 protons) (periplasm) | 2 H+ [cytosol] + 0.5 O2 [cytosol] + Ubiquinol-8 [cytosol] → H2O [cytosol] + Ubiquinone-8 [cytosol] + 2 H+ [periplasm] | several | - | U740_RS04655 [WP_036859335_1] and WP_051921610.1 | -
G3PD5: Glycerol-3-phosphate dehydrogenase (ubiquinone-8) | Glycerol 3-phosphate + Ubiquinone-8 → Dihydroxyacetone phosphate + Ubiquinol-8 | cytosol | - | WP_051921673.1 | -
G3PD6: Glycerol-3-phosphate dehydrogenase (menaquinone-8) | Glycerol 3-phosphate + Menaquinone 8 → Dihydroxyacetone phosphate + Menaquinol 8 | cytosol | - | WP_051921673.1 | -
NADH10: NADH dehydrogenase (menaquinone-8 & 0 protons) | H+ + Menaquinone 8 + NADH → Menaquinol 8 + NAD+ | cytosol | - | wrbA [WP_036860891_1] or U740_RS10360 [WP_051921443_1] | -
NADH5: NADH dehydrogenase (ubiquinone-8 ) | H+ + NADH + Ubiquinone-8 → NAD+ + Ubiquinol-8 | cytosol | - | U740_RS10360 [WP_051921443_1] | -
NADPHQR3: NADPH Quinone Reductase (Menaquinone-8) | H+ + Menaquinone 8 + NADPH → Menaquinol 8 + NADP+ | cytosol | - | wrbA [WP_036860891_1] | -
NADTRHD: NAD transhydrogenase | NAD+ + NADPH → NADH + NADP+ | cytosol | 1.6.1.3 | sthA [WP_036860702_1] or (U740_RS07400 [WP_036860007_1] and pntB [WP_036860008_1]) | -
NTRIR2x: Nitrite Reductase (NADH) | 5 H+ + 3 NADH + Nitrite → 2 H2O + 3 NAD+ + Ammonium | cytosol | 1.7.1.4 | nirB [WP_036860193_1] and nirD [WP_051921326_1] | -
QRr | H+ + NADPH + Ubiquinone → NADP+ + Ubiquinol | cytosol | - | U740_RS06675 [WP_036859869_1] | -
SUCDi: Succinate dehydrogenase (irreversible) | Ubiquinone-8 + Succinate → Fumarate + Ubiquinol-8 | cytosol | - | U740_RS09370 [WP_036860390_1] and sdhA [WP_036860391_1] and sdhC [WP_036860392_1] and WP_036861812.1 | -
THD2: NAD(P) transhydrogenase | NADH [cytosol] + NADP+ [cytosol] + 2 H+ [extracellular space] → 2 H+ [cytosol] + NAD+ [cytosol] + NADPH [cytosol] | several | 1.6.1.1 | U740_RS07400 [WP_036860007_1] and pntB [WP_036860008_1] | -
THD2pp: NAD(P) transhydrogenase (periplasm) | NADH [cytosol] + NADP+ [cytosol] + 2 H+ [periplasm] → 2 H+ [cytosol] + NAD+ [cytosol] + NADPH [cytosol] | several | 1.6.1.1 | U740_RS07400 [WP_036860007_1] and pntB [WP_036860008_1] | -
TRDR: Thioredoxin reductase (NADPH) | H+ + NADPH + Oxidized thioredoxin → NADP+ + Reduced thioredoxin | cytosol | 1.8.1.9 | U740_RS08970 [WP_036860302_1] or trxB [WP_036860322_1] or (trxA [WP_036858915_1] and trxB [WP_036860322_1]) or (U740_RS08970 [WP_036860302_1] and trxB [WP_036860322_1]) | -
CYO1a | 2 H+ [cytosol] + 2 Ferricytochrome c [cytosol] + Ubiquinol [cytosol] → 2 H+ [extracellular space] + 2 Ferrocytochrome c C42H53FeN8O6S2 [cytosol] + Ubiquinone [cytosol] | several | - | - | -
CYO1b | 0.5 O2 + 2 Ferrocytochrome c C42H53FeN8O6S2 → H2O + 2 Ferricytochrome c | cytosol | - | (ctaD [WP_036858877_1] and U740_RS03085 [WP_036858879_1] and U740_RS03090 [WP_036858880_1] and WP_081890945.1) or (ccoN [WP_036860047_1] and ccoO [WP_036860048_1] and ccoP [WP_036860049_1] and U740_RS12030 [WP_081890884_1]) | -
DMSOR2e: Dimethyl sulfoxide reductase (Demethylmenaquinol 8) | 2-Demethylmenaquinol 8 [cytosol] + Dimethyl sulfoxide [extracellular space] → 2-Demethylmenaquinone 8 [cytosol] + Dimethyl sulfide [extracellular space] + H2O [extracellular space] | several | - | - | -
G3PD7: Glycerol-3-phosphate dehydrogenase (demethylmenaquinone-8) | 2-Demethylmenaquinone 8 + Glycerol 3-phosphate → 2-Demethylmenaquinol 8 + Dihydroxyacetone phosphate | cytosol | 1.1.99.5 | WP_051921673.1 | -
NADH9: NADH dehydrogenase (demethylmenaquinone-8 & 0 protons) | 2-Demethylmenaquinone 8 + H+ + NADH → 2-Demethylmenaquinol 8 + NAD+ | cytosol | - | U740_RS10360 [WP_051921443_1] | -

Genes: atpB, atpE, U740_RS02925, U740_RS02930, atpA, atpG, atpD, U740_RS02950, ctaD, U740_RS03085, U740_RS03090, WP_081890945.1, ccoN, ccoO, ccoP, U740_RS12030, U740_RS04655, WP_051921610.1, WP_051921673.1, wrbA, U740_RS10360, sthA, U740_RS07400, pntB, nirB, nirD, U740_RS06675, U740_RS09370, sdhA, sdhC, WP_036861812.1, U740_RS08970, trxB, trxA